Ubiquinone biosynthesis in Manihot esculenta

Organism: Manihot esculenta. PlantSEED functional roles with their genes and reactions; genes were assigned by protein similarity to curated Arabidopsis enzymes.

Solanesyl diphosphate synthase (EC 2.5.1.85)
  genes: cassava4.1_008417m, cassava4.1_012624m
  Isopentenyldiphosphate + pendp => PPi + all-trans-Hexaprenyl diphosphate
  Isopentenyldiphosphate + Geranylgeranyl diphosphate => PPi + pendp
  Isopentenyldiphosphate + Solanesyl diphosphate => PPi + all trans Decaprenyl diphosphate
  Isopentenyldiphosphate + Farnesylfarnesylgeraniol => PPi + Solanesyl diphosphate
  Isopentenyldiphosphate + Farnesyldiphosphate => PPi + Geranylgeranyl diphosphate
  Isopentenyldiphosphate + all-trans-Heptaprenyl diphosphate => PPi + Farnesylfarnesylgeraniol
  Isopentenyldiphosphate + all-trans-Hexaprenyl diphosphate => PPi + all-trans-Heptaprenyl diphosphate
4-hydroxybenzoate polyprenyltransferase (EC 2.5.1.39)
  genes: cassava4.1_010455m
  4-Hydroxybenzoate + Solanesyl diphosphate => PPi + Nonaprenyl-4-hydroxybenzoate
Ubiquinone biosynthesis monooxygenase COQ6 (EC 1.14.13.-), required for C5-hydroxylation step
  genes: cassava4.1_005750m
  NADPH + O2 + H+ + Nonaprenyl-4-hydroxybenzoate => H2O + NADP + 3,4-dihydroxy-5-all-trans-nonaprenylbenzoate
3,4-dihydroxy-5-polyprenylbenzoate methyltransferase (EC 2.1.1.114)
  genes: cassava4.1_031822m, cassava4.1_012472m, cassava4.1_030076m
  S-Adenosyl-L-methionine + 3,4-dihydroxy-5-all-trans-nonaprenylbenzoate <=> S-Adenosyl-homocysteine + H+ + 3-(3,7,11,15,19,23-nonamethyltetracosa-2,6,10,14,18,22-hexaenyl) -4-hydroxy-5-methoxy-benzoic acid
Ubiquinone/menaquinone biosynthesis methyltransferase UbiE (EC 2.1.1.-)
  genes: cassava4.1_013136m
  S-Adenosyl-L-methionine + 2-methoxy-6-all trans-nonaprenyl-2-methoxy-1,4-benzoquinol <=> S-Adenosyl-homocysteine + H+ + 2-nonaprenyl-3-methyl-6-methoxy-1,4-benzoquinol
3-demethylubiquinol 3-O-methyltransferase (EC 2.1.1.64)
  genes: cassava4.1_031822m, cassava4.1_012472m, cassava4.1_030076m
  S-Adenosyl-L-methionine + 3-demethylubiquinol-9 <=> S-Adenosyl-homocysteine + H+ + ubiquinol(9)

Class: Cofactors

MetaCyc pathways covered: ubiquinol-9 biosynthesis (eukaryotic)